Valine, leucine and isoleucine biosynthesis - Xylanimonas protaetiae
KEGG pathway xya00290
Organism: Xylanimonas protaetiae (Prokaryotes > Bacteria > Actinomycetota > Xylanimonas)
The steps and any description are KEGG's general ones. This genome's genes are matched to them by orthology.
Class: Metabolism > Amino acid metabolism

[Valine/isoleucine biosynthesis, pyruvate => valine / 2-oxobutanoate => isoleucine (module M00019, complete in this genome)]
1) Pyruvate => (S)-2-Acetolactate. (S)-2-Acetolactate + CO2 <=> 2 Pyruvate (R00226, EC 2.2.1.6). Catalysed by acetolactate synthase I/II/III large subunit: ET471_00395; acetolactate synthase I/III small subunit: ilvN (ET471_00390).
2) (S)-2-Acetolactate <=> 3-Hydroxy-3-methyl-2-oxobutanoic acid (R05071, EC 1.1.1.86). Catalysed by ketol-acid reductoisomerase: ilvC (ET471_00385).
3) 3-Hydroxy-3-methyl-2-oxobutanoic acid <=> (R)-2,3-Dihydroxy-3-methylbutanoate. (R)-2,3-Dihydroxy-3-methylbutanoate + NADP+ <=> 3-Hydroxy-3-methyl-2-oxobutanoic acid + NADPH + H+ (R04440, EC 1.1.1.86). Catalysed by ketol-acid reductoisomerase: ilvC.
  Alternative to steps 2-3: (S)-2-Acetolactate => (R)-2,3-Dihydroxy-3-methylbutanoate. (R)-2,3-Dihydroxy-3-methylbutanoate + NADP+ <=> (S)-2-Acetolactate + NADPH + H+ (R04439, EC 1.1.1.86). Catalysed by ketol-acid reductoisomerase: ilvC.
4) (R)-2,3-Dihydroxy-3-methylbutanoate => 3-Methyl-2-oxobutanoic acid. (R)-2,3-Dihydroxy-3-methylbutanoate <=> 3-Methyl-2-oxobutanoic acid + H2O (R04441, EC 4.2.1.9). Catalysed by dihydroxy-acid dehydratase: ilvD (ET471_00405), ET471_00410.
5) 3-Methyl-2-oxobutanoic acid => L-Valine. L-Valine + 2-Oxoglutarate <=> 3-Methyl-2-oxobutanoic acid + L-Glutamate (R01214, EC 2.6.1.42). Catalysed by branched-chain amino acid aminotransferase: ET471_00370, ET471_15155.
6) New starting compound: 2-Oxobutanoate => (S)-2-Aceto-2-hydroxybutanoate. Pyruvate + 2-Oxobutanoate <=> (S)-2-Aceto-2-hydroxybutanoate + CO2 (R08648, EC 2.2.1.6). Catalysed by acetolactate synthase I/II/III large subunit: ET471_00395; acetolactate synthase I/III small subunit: ilvN.
7) (S)-2-Aceto-2-hydroxybutanoate <=> (R)-3-Hydroxy-3-methyl-2-oxopentanoate (R05069, EC 1.1.1.86). Catalysed by ketol-acid reductoisomerase: ilvC.
8) (R)-3-Hydroxy-3-methyl-2-oxopentanoate <=> (R)-2,3-Dihydroxy-3-methylpentanoate. (R)-2,3-Dihydroxy-3-methylpentanoate + NADP+ <=> (R)-3-Hydroxy-3-methyl-2-oxopentanoate + NADPH + H+ (R05068, EC 1.1.1.86). Catalysed by ketol-acid reductoisomerase: ilvC.
9) (R)-2,3-Dihydroxy-3-methylpentanoate => (S)-3-Methyl-2-oxopentanoic acid. (R)-2,3-Dihydroxy-3-methylpentanoate <=> (S)-3-Methyl-2-oxopentanoic acid + H2O (R05070, EC 4.2.1.9). Catalysed by dihydroxy-acid dehydratase: ilvD, ET471_00410.
10) (S)-3-Methyl-2-oxopentanoic acid => L-Isoleucine. L-Isoleucine + 2-Oxoglutarate <=> (S)-3-Methyl-2-oxopentanoic acid + L-Glutamate (R02199, EC 2.6.1.42). Catalysed by branched-chain amino acid aminotransferase: ET471_00370, ET471_15155.

[Leucine biosynthesis, 2-oxoisovalerate => 2-oxoisocaproate (module M00432, complete in this genome)]
1) 3-Methyl-2-oxobutanoic acid + Acetyl-CoA => alpha-Isopropylmalate. alpha-Isopropylmalate + CoA <=> Acetyl-CoA + 3-Methyl-2-oxobutanoic acid + H2O (R01213, EC 2.3.3.13). Catalysed by 2-isopropylmalate synthase: ET471_00365, leuA (ET471_16765).
2) alpha-Isopropylmalate <=> (2R,3S)-3-Isopropylmalate. alpha-Isopropylmalate <=> 2-Isopropylmaleate + H2O (R03968, EC 4.2.1.33). Catalysed by 3-isopropylmalate/(R)-2-methylmalate dehydratase large subunit: leuC (ET471_00195); 3-isopropylmalate/(R)-2-methylmalate dehydratase small subunit: leuD (ET471_00190). Then: (2R,3S)-3-Isopropylmalate <=> 2-Isopropylmaleate + H2O (R04001, EC 4.2.1.33). Catalysed by 3-isopropylmalate/(R)-2-methylmalate dehydratase large subunit: leuC; 3-isopropylmalate/(R)-2-methylmalate dehydratase small subunit: leuD.
3) (2R,3S)-3-Isopropylmalate => 4-Methyl-2-oxopentanoate. (2R,3S)-3-Isopropylmalate + NAD+ <=> (2S)-2-Isopropyl-3-oxosuccinate + NADH + H+ (R04426, EC 1.1.1.85). Catalysed by 3-isopropylmalate dehydrogenase: ET471_00375. Then: 4-Methyl-2-oxopentanoate + CO2 <=> (2S)-2-Isopropyl-3-oxosuccinate (R01652). Non-enzymatic.

[Isoleucine biosynthesis, pyruvate => 2-oxobutanoate (module M00535, partly present)]
1) Pyruvate => (R)-2-Methylmalate. Reaction R07399. No gene is listed for this step.
2) (R)-2-Methylmalate => 2-Methylmaleate. (R)-2-Methylmalate <=> 2-Methylmaleate + H2O (R03896, EC 4.2.1.35). Catalysed by 3-isopropylmalate/(R)-2-methylmalate dehydratase large subunit: leuC; 3-isopropylmalate/(R)-2-methylmalate dehydratase small subunit: leuD.
3) 2-Methylmaleate => D-erythro-3-Methylmalate. 2-Methylmaleate + H2O <=> D-erythro-3-Methylmalate (R03898, EC 4.2.1.35). Catalysed by 3-isopropylmalate/(R)-2-methylmalate dehydratase large subunit: leuC; 3-isopropylmalate/(R)-2-methylmalate dehydratase small subunit: leuD.
4) D-erythro-3-Methylmalate => 2-Oxobutanoate. 2-Oxobutanoate + CO2 + NADH + H+ <=> D-erythro-3-Methylmalate + NAD+ (R00994, EC 1.1.1.85). Catalysed by 3-isopropylmalate dehydrogenase: ET471_00375.

[Further reactions]
  L-Threonine => 2-Oxobutanoate. L-Threonine <=> 2-Oxobutanoate + Ammonia (R00996, EC 4.3.1.19). Catalysed by threonine dehydratase: ET471_01990.
  L-Leucine <=> 4-Methyl-2-oxopentanoate. L-Leucine + 2-Oxoglutarate <=> 4-Methyl-2-oxopentanoate + L-Glutamate (R01090, EC 2.6.1.42). Catalysed by branched-chain amino acid aminotransferase: ET471_00370, ET471_15155.

[Modules complete in this genome]
  Valine/isoleucine biosynthesis, pyruvate => valine / 2-oxobutanoate => isoleucine (M00019)
  Isoleucine biosynthesis, threonine => 2-oxobutanoate => isoleucine (M00570)
  Leucine biosynthesis, 2-oxoisovalerate => 2-oxoisocaproate (M00432)
